EMBL GEMs Proteocatella sphenisci DSM 23131: Glycerophospholipid metabolism
Organism: Proteocatella sphenisci DSM 23131
88 reactions and 8 genes.
The model file names no subsystems; reactions are grouped by the subsystem or pathway that their identifiers have in BiGG, VMH, KEGG or MetaCyc, so a group may be only a fragment of its pathway.

reaction | equation | compartment | EC | gene rule | PMID
2AGPEAT120: 2-acyl-glycerophospho-ethanolamine acyltransferase (n-C12:0) | 2-Acyl-sn-glycero-3-phosphoethanolamine (n-C12:0) + ATP + Dodecanoate (n-C12:0) → AMP + Phosphatidylethanolamine (didodecanoyl, n-C12:0) + Diphosphate | cytosol | - | - | -
2AGPEAT140: 2-acyl-glycerophospho-ethanolamine acyltransferase (n-C14:0) | 2-Acyl-sn-glycero-3-phosphoethanolamine (n-C14:0) + ATP + Tetradecanoate (n-C14:0) → AMP + Phosphatidylethanolamine (ditetradecanoyl, n-C14:0) + Diphosphate | cytosol | - | - | -
2AGPEAT161: 2-acyl-glycerophospho-ethanolamine acyltransferase (n-C16:1) | 2-Acyl-sn-glycero-3-phosphoethanolamine (n-C16:1) + ATP + Hexadecenoate (n-C16:1) → AMP + Phosphatidylethanolamine (dihexadec-9enoyl, n-C16:1) + Diphosphate | cytosol | - | - | -
2AGPEAT180: 2-acyl-glycerophospho-ethanolamine acyltransferase (n-C18:0) | 2-Acyl-sn-glycero-3-phosphoethanolamine (n-C18:0) + ATP + Octadecanoate (n-C18:0) → AMP + Phosphatidylethanolamine (dioctadecanoyl, n-C18:0) + Diphosphate | cytosol | 2.3.1.40 | - | -
ACPPAT120: Acyl-(acyl carrier protein):phosphate acyltransferase (C12:0) | Dodecanoyl-ACP (n-C12:0ACP) + H+ + Phosphate → Acyl carrier protein + Dodecanoly-phosphate (n-C12:0) | cytosol | - | WP_036931599.1 | -
APG3PAT120: Acyl-phosphate:glycerol-3-phosphate acyltransferase (C12:0) | Dodecanoly-phosphate (n-C12:0) + Glycerol 3-phosphate → 1-dodecanoyl-sn-glycerol 3-phosphate + H+ + Phosphate | cytosol | - | WP_036931892.1 | -
AGPAT120: 1-tetradecanoyl-sn-glycerol 3-phosphate O-acyltransferase (n-C12:0) | 1-dodecanoyl-sn-glycerol 3-phosphate + Dodecanoyl-ACP (n-C12:0ACP) → Acyl carrier protein + 1,2-didodecanoyl-sn-glycerol 3-phosphate | cytosol | 2.3.1.51 | WP_028828321.1 | -
DASYN120: CDP-diacylglycerol synthetase (n-C12:0) | CTP + H+ + 1,2-didodecanoyl-sn-glycerol 3-phosphate → CDP-1,2-didodecanoylglycerol + Diphosphate | cytosol | 2.7.7.41 | WP_028829893.1 or WP_051188621.1 | -
PGSA120: Phosphatidylglycerol synthase (n-C12:0) | CDP-1,2-didodecanoylglycerol + Glycerol 3-phosphate → CMP + H+ + Phosphatidylglycerophosphate (didodecanoyl, n-C12:0) | cytosol | 2.7.8.5 | WP_028830207.1 | -
PGPP120: Phosphatidylglycerol phosphate phosphatase (n-C14:0) | H2O + Phosphatidylglycerophosphate (didodecanoyl, n-C12:0) → Phosphatidylglycerol (didodecanoyl, n-C12:0) + Phosphate | cytosol | 3.1.3.27 | - | -
PAPA120: Phosphatidate phosphatase (n-C12:0) | H2O + 1,2-didodecanoyl-sn-glycerol 3-phosphate → 1,2-Diacyl-sn-glycerol (didodecanoyl, n-C12:0) + Phosphate | cytosol | - | - | -
DAGK120: Diacylglycerol kinase (n-C12:0) | 1,2-Diacyl-sn-glycerol (didodecanoyl, n-C12:0) + ATP → ADP + H+ + 1,2-didodecanoyl-sn-glycerol 3-phosphate | cytosol | - | WP_036931336.1 | -
ACPPAT140: Acyl-(acyl carrier protein):phosphate acyltransferase (C14:0) | H+ + Myristoyl-ACP (n-C14:0ACP) + Phosphate → Acyl carrier protein + Tetradecanoyl-phosphate (n-C14:0) | cytosol | - | WP_036931599.1 | -
APG3PAT140: Acyl-phosphate:glycerol-3-phosphate acyltransferase (C14:0) | Glycerol 3-phosphate + Tetradecanoyl-phosphate (n-C14:0) → 1-tetradecanoyl-sn-glycerol 3-phosphate + H+ + Phosphate | cytosol | - | WP_036931892.1 | -
AGPAT140: 1-tetradecanoyl-sn-glycerol 3-phosphate O-acyltransferase (n-C14:0) | 1-tetradecanoyl-sn-glycerol 3-phosphate + Myristoyl-ACP (n-C14:0ACP) → Acyl carrier protein + 1,2-ditetradecanoyl-sn-glycerol 3-phosphate | cytosol | 2.3.1.51 | WP_028828321.1 | -
DASYN140: CDP-diacylglycerol synthetase (n-C14:0) | CTP + H+ + 1,2-ditetradecanoyl-sn-glycerol 3-phosphate → CDP-1,2-ditetradecanoylglycerol + Diphosphate | cytosol | 2.7.7.41 | WP_028829893.1 or WP_051188621.1 | -
PGSA140: Phosphatidylglycerol synthase (n-C14:0) | CDP-1,2-ditetradecanoylglycerol + Glycerol 3-phosphate → CMP + H+ + Phosphatidylglycerophosphate (ditetradecanoyl, n-C14:0) | cytosol | - | WP_028830207.1 | -
PGPP140: Phosphatidylglycerol phosphate phosphatase (n-C14:0) | H2O + Phosphatidylglycerophosphate (ditetradecanoyl, n-C14:0) → Phosphatidylglycerol (ditetradecanoyl, n-C14:0) + Phosphate | cytosol | - | - | -
ACPPAT141: Acyl-(acyl carrier protein):phosphate acyltransferase (C14:1) | H+ + Phosphate + Cis-tetradec-7-enoyl-[acyl-carrier protein] (n-C14:1) → Acyl carrier protein + Tetradecanoyl-phosphate (n-C14:1) | cytosol | - | WP_036931599.1 | -
APH141: Acylphosphatase (C14:1) | H2O + Tetradecanoyl-phosphate (n-C14:1) → 2 H+ + Phosphate + Tetradecenoate (n-C14:1) | cytosol | - | - | -
2AGPEAT141: 2-acyl-glycerophospho-ethanolamine acyltransferase (n-C14:1) | 2-Acyl-sn-glycero-3-phosphoethanolamine (n-C14:1) + ATP + Tetradecenoate (n-C14:1) → AMP + Phosphatidylethanolamine (ditetradec-7-enoyl, n-C14:1) + Diphosphate | cytosol | - | - | -
ACPPAT160: Acyl-(acyl carrier protein):phosphate acyltransferase (C16:0) | H+ + Palmitoyl-ACP (n-C16:0ACP) + Phosphate → Acyl carrier protein + Hexadecanoyl-phosphate (n-C16:0) | cytosol | - | WP_036931599.1 | -
APG3PAT160: Acyl-phosphate:glycerol-3-phosphate acyltransferase (C16:0) | Glycerol 3-phosphate + Hexadecanoyl-phosphate (n-C16:0) → 1-hexadecanoyl-sn-glycerol 3-phosphate + H+ + Phosphate | cytosol | - | WP_036931892.1 | -
AGPAT160: 1-hexadecanoyl-sn-glycerol 3-phosphate O-acyltransferase (n-C16:0) | 1-hexadecanoyl-sn-glycerol 3-phosphate + Palmitoyl-ACP (n-C16:0ACP) → Acyl carrier protein + 1,2-dihexadecanoyl-sn-glycerol 3-phosphate | cytosol | 2.3.1.51 | WP_028828321.1 | -
DASYN160: CDP-diacylglycerol synthetase (n-C16:0) | CTP + H+ + 1,2-dihexadecanoyl-sn-glycerol 3-phosphate → CDP-1,2-dihexadecanoylglycerol + Diphosphate | cytosol | 2.7.7.41 | WP_028829893.1 or WP_051188621.1 | -
PGSA160: Phosphatidylglycerol synthase (n-C16:0) | CDP-1,2-dihexadecanoylglycerol + Glycerol 3-phosphate → CMP + H+ + Phosphatidylglycerophosphate (dihexadecanoyl, n-C16:0) | cytosol | 2.7.8.5 | WP_028830207.1 | -
PAPA160: Phosphatidate phosphatase (n-C16:0) | H2O + 1,2-dihexadecanoyl-sn-glycerol 3-phosphate → 1,2-Diacyl-sn-glycerol (dihexadecanoyl, n-C16:0) + Phosphate | cytosol | 3.1.3.4 | - | -
DAGK160: Diacylglycerol kinase (n-C16:0) | 1,2-Diacyl-sn-glycerol (dihexadecanoyl, n-C16:0) + ATP → ADP + H+ + 1,2-dihexadecanoyl-sn-glycerol 3-phosphate | cytosol | 2.7.1.107 | WP_036931336.1 | -
ACPPAT161: Acyl-(acyl carrier protein):phosphate acyltransferase (C16:1) | H+ + Cis-hexadec-9-enoyl-[acyl-carrier protein] (n-C16:1) + Phosphate → Acyl carrier protein + Hexadecanoyl-phosphate (n-C16:1) | cytosol | - | WP_036931599.1 | -
APG3PAT161: Acyl-phosphate:glycerol-3-phosphate acyltransferase (C16:1) | Glycerol 3-phosphate + Hexadecanoyl-phosphate (n-C16:1) → 1-hexadec-9-enoyl-sn-glycerol 3-phosphate + H+ + Phosphate | cytosol | - | WP_036931892.1 | -
AGPAT161: 1-hexadec-7-enoyl-sn-glycerol 3-phosphate O-acyltransferase (n-C16:1) | 1-hexadec-9-enoyl-sn-glycerol 3-phosphate + Cis-hexadec-9-enoyl-[acyl-carrier protein] (n-C16:1) → Acyl carrier protein + 1,2-dihexadec-9-enoyl-sn-glycerol 3-phosphate | cytosol | 2.3.1.51 | WP_028828321.1 | -
DASYN161: CDP-diacylglycerol synthetase (n-C16:1) | CTP + H+ + 1,2-dihexadec-9-enoyl-sn-glycerol 3-phosphate → CDP-1,2-dihexadec-9-enoylglycerol + Diphosphate | cytosol | 2.7.7.41 | WP_028829893.1 or WP_051188621.1 | -
PGSA161: Phosphatidylglycerol synthase (n-C16:1) | CDP-1,2-dihexadec-9-enoylglycerol + Glycerol 3-phosphate → CMP + H+ + Phosphatidylglycerophosphate (dihexadec-9-enoyl, n-C16:1) | cytosol | 2.7.8.5 | WP_028830207.1 | -
PGPP161: Phosphatidylglycerol phosphate phosphatase (n-C16:1) | H2O + Phosphatidylglycerophosphate (dihexadec-9-enoyl, n-C16:1) → Phosphatidylglycerol (dihexadec-9-enoyl, n-C16:1) + Phosphate | cytosol | 3.1.3.27 | - | -
PAPA161: Phosphatidate phosphatase (n-C16:1) | H2O + 1,2-dihexadec-9-enoyl-sn-glycerol 3-phosphate → 1,2-Diacyl-sn-glycerol (dihexadec-9-enoyl, n-C16:1) + Phosphate | cytosol | - | - | -
DAGK161: Diacylglycerol kinase (n-C16:1) | 1,2-Diacyl-sn-glycerol (dihexadec-9-enoyl, n-C16:1) + ATP → ADP + H+ + 1,2-dihexadec-9-enoyl-sn-glycerol 3-phosphate | cytosol | - | WP_036931336.1 | -
ACPPAT180: Acyl-(acyl carrier protein):phosphate acyltransferase (C18:0) | H+ + Octadecanoyl-ACP (n-C18:0ACP) + Phosphate → Acyl carrier protein + Octadecanoyl-phosphate (n-C18:0) | cytosol | - | WP_036931599.1 | -
APG3PAT180: Acyl-phosphate:glycerol-3-phosphate acyltransferase (C18:0) | Glycerol 3-phosphate + Octadecanoyl-phosphate (n-C18:0) → 1-octadecanoyl-sn-glycerol 3-phosphate + H+ + Phosphate | cytosol | - | WP_036931892.1 | -
AGPAT180: 1-octadecanoyl-sn-glycerol 3-phosphate O-acyltransferase (n-C18:0) | 1-octadecanoyl-sn-glycerol 3-phosphate + Octadecanoyl-ACP (n-C18:0ACP) → Acyl carrier protein + 1,2-dioctadecanoyl-sn-glycerol 3-phosphate | cytosol | 2.3.1.51 | WP_028828321.1 | -
DASYN180: CDP-diacylglycerol synthetase (n-C18:0) | CTP + H+ + 1,2-dioctadecanoyl-sn-glycerol 3-phosphate → CDP-1,2-dioctadecanoylglycerol + Diphosphate | cytosol | 2.7.7.41 | WP_028829893.1 or WP_051188621.1 | -
PGSA180: Phosphatidylglycerol synthase (n-C18:0) | CDP-1,2-dioctadecanoylglycerol + Glycerol 3-phosphate → CMP + H+ + Phosphatidylglycerophosphate (dioctadecanoyl, n-C18:0) | cytosol | 2.7.8.5 | WP_028830207.1 | -
PGPP180: Phosphatidylglycerol phosphate phosphatase (n-C18:0) | H2O + Phosphatidylglycerophosphate (dioctadecanoyl, n-C18:0) → Phosphatidylglycerol (dioctadecanoyl, n-C18:0) + Phosphate | cytosol | 3.1.3.27 | - | -
PAPA180: Phosphatidate phosphatase (n-C18:0) | H2O + 1,2-dioctadecanoyl-sn-glycerol 3-phosphate → 1,2-Diacyl-sn-glycerol (dioctadecanoyl, n-C18:0) + Phosphate | cytosol | - | - | -
DAGK180: Diacylglycerol kinase (n-C18:0) | 1,2-Diacyl-sn-glycerol (dioctadecanoyl, n-C18:0) + ATP → ADP + H+ + 1,2-dioctadecanoyl-sn-glycerol 3-phosphate | cytosol | - | WP_036931336.1 | -
ACPPAT181: Acyl-(acyl carrier protein):phosphate acyltransferase (C18:1) | H+ + Cis-octadec-11-enoyl-[acyl-carrier protein] (n-C18:1) + Phosphate → Acyl carrier protein + Octadecanoyl-phosphate (n-C18:1) | cytosol | - | WP_036931599.1 | -
APG3PAT181: Acyl-phosphate:glycerol-3-phosphate acyltransferase (C18:1) | Glycerol 3-phosphate + Octadecanoyl-phosphate (n-C18:1) → 1-octadec-11-enoyl-sn-glycerol 3-phosphate + H+ + Phosphate | cytosol | - | WP_036931892.1 | -
AGPAT181: 1-octadec-7-enoyl-sn-glycerol 3-phosphate O-acyltransferase (n-C18:1) | 1-octadec-11-enoyl-sn-glycerol 3-phosphate + Cis-octadec-11-enoyl-[acyl-carrier protein] (n-C18:1) → Acyl carrier protein + 1,2-dioctadec-11-enoyl-sn-glycerol 3-phosphate | cytosol | 2.3.1.51 | WP_028828321.1 | -
DASYN181: CDP-diacylglycerol synthetase (n-C18:1) | CTP + H+ + 1,2-dioctadec-11-enoyl-sn-glycerol 3-phosphate → CDP-1,2-dioctadec-11-enoylglycerol + Diphosphate | cytosol | 2.7.7.41 | WP_028829893.1 or WP_051188621.1 | -
CDAPPA181: CDP-Diacylglycerol pyrophostatase (n-C18:1) | CDP-1,2-dioctadec-11-enoylglycerol + H2O → CMP + 2 H+ + 1,2-dioctadec-11-enoyl-sn-glycerol 3-phosphate | cytosol | 3.6.1.26 | - | -
PAPA181: Phosphatidate phosphatase (n-C18:1) | H2O + 1,2-dioctadec-11-enoyl-sn-glycerol 3-phosphate → 1,2-Diacyl-sn-glycerol (dioctadec-11-enoyl, n-C18:1) + Phosphate | cytosol | - | - | -
DAGK181: Diacylglycerol kinase (n-C18:1) | 1,2-Diacyl-sn-glycerol (dioctadec-11-enoyl, n-C18:1) + ATP → ADP + H+ + 1,2-dioctadec-11-enoyl-sn-glycerol 3-phosphate | cytosol | - | WP_036931336.1 | -
DAGK140: Diacylglycerol kinase (n-C14:0) | 1,2-Diacyl-sn-glycerol (ditetradecanoyl, n-C14:0) + ATP → ADP + H+ + 1,2-ditetradecanoyl-sn-glycerol 3-phosphate | cytosol | - | WP_036931336.1 | -
LPLIPAL2A181: Lysophospholipase L2 (2-acylglycerophosphotidate, n-C18:1) | 2-octadec-11-enoyl-sn-glycerol 3-phosphate + H2O → Glycerol 3-phosphate + 2 H+ + Octadecenoate (n-C18:1) | cytosol | - | - | -
G3PAT120: Glycerol-3-phosphate acyltransferase (C12:0) | Dodecanoyl-ACP (n-C12:0ACP) + Glycerol 3-phosphate → 1-dodecanoyl-sn-glycerol 3-phosphate + Acyl carrier protein | cytosol | 2.3.1.15 | WP_036931599.1 | -
G3PAT140: Glycerol-3-phosphate acyltransferase (C14:0) | Glycerol 3-phosphate + Myristoyl-ACP (n-C14:0ACP) → 1-tetradecanoyl-sn-glycerol 3-phosphate + Acyl carrier protein | cytosol | 2.3.1.15 | WP_036931599.1 | -
G3PAT160: Glycerol-3-phosphate acyltransferase (C16:0) | Glycerol 3-phosphate + Palmitoyl-ACP (n-C16:0ACP) → 1-hexadecanoyl-sn-glycerol 3-phosphate + Acyl carrier protein | cytosol | 2.3.1.15 | WP_036931599.1 | -
G3PAT161: Glycerol-3-phosphate acyltransferase (C16:1) | Glycerol 3-phosphate + Cis-hexadec-9-enoyl-[acyl-carrier protein] (n-C16:1) → 1-hexadec-9-enoyl-sn-glycerol 3-phosphate + Acyl carrier protein | cytosol | 2.3.1.15 | WP_036931599.1 | -
G3PAT180: Glycerol-3-phosphate acyltransferase (C18:0) | Glycerol 3-phosphate + Octadecanoyl-ACP (n-C18:0ACP) → 1-octadecanoyl-sn-glycerol 3-phosphate + Acyl carrier protein | cytosol | 2.3.1.15 | WP_036931599.1 | -
G3PAT181: Glycerol-3-phosphate acyltransferase (C18:1) | Glycerol 3-phosphate + Cis-octadec-11-enoyl-[acyl-carrier protein] (n-C18:1) → 1-octadec-11-enoyl-sn-glycerol 3-phosphate + Acyl carrier protein | cytosol | 2.3.1.15 | WP_036931599.1 | -
G3PD1: Glycerol-3-phosphate dehydrogenase (NAD) | Glycerol 3-phosphate + NAD+ ⇌ Dihydroxyacetone phosphate + H+ + NADH | cytosol | 1.1.1.94 | WP_028830037.1 | -
LPLIPAL2G160: Lysophospholipase L2 (2-acylglycerophosphoglycerol, n-C16:0) | 2-Acyl-sn-glycero-3-phosphoglycerol (n-C16:0) + H2O → Glycerophosphoglycerol + H+ + Hexadecanoate (n-C16:0) | cytosol | - | - | -
GPDDA4: Glycerophosphodiester phosphodiesterase (Glycerophosphoglycerol) | Glycerophosphoglycerol + H2O → Glycerol + Glycerol 3-phosphate + H+ | cytosol | 3.1.4.46 | - | -
2AGPEAT160: 2-acyl-glycerophospho-ethanolamine acyltransferase (n-C16:0) | 2-Acyl-sn-glycero-3-phosphoethanolamine (n-C16:0) + ATP + Hexadecanoate (n-C16:0) → AMP + Phosphatidylethanolamine (dihexadecanoyl, n-C16:0) + Diphosphate | cytosol | 2.3.1.40 | - | -
2AGPGAT160: 2-acyl-glycerophospho-glycerol acyltransferase (n-C16:0) | 2-Acyl-sn-glycero-3-phosphoglycerol (n-C16:0) + ATP + Hexadecanoate (n-C16:0) → AMP + Phosphatidylglycerol (dihexadecanoyl, n-C16:0) + Diphosphate | cytosol | - | - | -
PAPA140pp: Phosphatidate phosphatase (periplasmic, n-C14:0) | H2O + 1,2-ditetradecanoyl-sn-glycerol 3-phosphate → 1,2-Diacyl-sn-glycerol (ditetradecanoyl, n-C14:0) + Phosphate | periplasm | - | - | -
PGPP120pp: Phosphatidylglycerol phosphate phosphatase (periplasm, n-C14:0) | H2O + Phosphatidylglycerophosphate (didodecanoyl, n-C12:0) → Phosphatidylglycerol (didodecanoyl, n-C12:0) + Phosphate | periplasm | 3.1.3.27 | - | -
PLIPA2G120pp: Phospholipase A2 (phosphatidylglycerol, n-C12:0) (periplasm) | H2O + Phosphatidylglycerol (didodecanoyl, n-C12:0) → 1-Acyl-sn-glycero-3-phosphoglycerol (n-C12:0) + Dodecanoate (n-C12:0) + H+ | periplasm | - | - | -
LPLIPAL1G120pp: Lysophospholipase L1 (2-acylglycerophosphoglycerol, n-C12:0) (periplasm) | 1-Acyl-sn-glycero-3-phosphoglycerol (n-C12:0) + H2O → Dodecanoate (n-C12:0) + Glycerophosphoglycerol + H+ | periplasm | - | - | -
PGPP140pp: Phosphatidylglycerol phosphate phosphatase (periplasm, n-C14:0) | H2O + Phosphatidylglycerophosphate (ditetradecanoyl, n-C14:0) → Phosphatidylglycerol (ditetradecanoyl, n-C14:0) + Phosphate | periplasm | - | - | -
PLIPA2G140pp: Phospholipase A2 (phosphatidylglycerol, n-C14:0) (periplasm) | H2O + Phosphatidylglycerol (ditetradecanoyl, n-C14:0) → 1-Acyl-sn-glycero-3-phosphoglycerol (n-C14:0) + H+ + Tetradecanoate (n-C14:0) | periplasm | - | - | -
LPLIPAL1G140pp: Lysophospholipase L1 (2-acylglycerophosphoglycerol, n-C14:0) (periplasm) | 1-Acyl-sn-glycero-3-phosphoglycerol (n-C14:0) + H2O → Glycerophosphoglycerol + H+ + Tetradecanoate (n-C14:0) | periplasm | - | - | -
PGPP160pp: Phosphatidylglycerol phosphate phosphatase (periplasm, n-C16:0) | H2O + Phosphatidylglycerophosphate (dihexadecanoyl, n-C16:0) → Phosphatidylglycerol (dihexadecanoyl, n-C16:0) + Phosphate | periplasm | 3.1.3.27 | - | -
PLIPA1G160pp: Phospholipase A1 (phosphatidylglycerol, n-C16:0) (periplasm) | H2O + Phosphatidylglycerol (dihexadecanoyl, n-C16:0) → 2-Acyl-sn-glycero-3-phosphoglycerol (n-C16:0) + H+ + Hexadecanoate (n-C16:0) | periplasm | - | - | -
PGPP161pp: Phosphatidylglycerol phosphate phosphatase (periplasm, n-C16:1) | H2O + Phosphatidylglycerophosphate (dihexadec-9-enoyl, n-C16:1) → Phosphatidylglycerol (dihexadec-9-enoyl, n-C16:1) + Phosphate | periplasm | 3.1.3.27 | - | -
PLIPA2G161pp: Phospholipase A2 (phosphatidylglycerol, n-C16:1) (periplasm) | H2O + Phosphatidylglycerol (dihexadec-9-enoyl, n-C16:1) → 1-Acyl-sn-glycero-3-phosphoglycerol (n-C16:1) + H+ + Hexadecenoate (n-C16:1) | periplasm | - | - | -
LPLIPAL1G161pp: Lysophospholipase L1 (2-acylglycerophosphoglycerol, n-C16:1) (periplasm) | 1-Acyl-sn-glycero-3-phosphoglycerol (n-C16:1) + H2O → Glycerophosphoglycerol + H+ + Hexadecenoate (n-C16:1) | periplasm | - | - | -
PGPP180pp: Phosphatidylglycerol phosphate phosphatase (periplasm, n-C18:0) | H2O + Phosphatidylglycerophosphate (dioctadecanoyl, n-C18:0) → Phosphatidylglycerol (dioctadecanoyl, n-C18:0) + Phosphate | periplasm | 3.1.3.27 | - | -
PLIPA2G180pp: Phospholipase A2 (phosphatidylglycerol, n-C18:0) (periplasm) | H2O + Phosphatidylglycerol (dioctadecanoyl, n-C18:0) → 1-Acyl-sn-glycero-3-phosphoglycerol (n-C18:0) + H+ + Octadecanoate (n-C18:0) | periplasm | - | - | -
LPLIPAL1G180pp: Lysophospholipase L1 (2-acylglycerophosphoglycerol, n-C18:0) (periplasm) | 1-Acyl-sn-glycero-3-phosphoglycerol (n-C18:0) + H2O → Glycerophosphoglycerol + H+ + Octadecanoate (n-C18:0) | periplasm | - | - | -
PLIPA1A181pp: Phospholipase A1 (phosphatidate, n-C18:1) (periplasm) | H2O + 1,2-dioctadec-11-enoyl-sn-glycerol 3-phosphate → 2-octadec-11-enoyl-sn-glycerol 3-phosphate + Octadecenoate (n-C18:1) | periplasm | - | - | -
PLIPA1E120pp: Phospholipase A1 (phosphatidylethanolamine, n-C12:0) (periplasm) | H2O + Phosphatidylethanolamine (didodecanoyl, n-C12:0) → 2-Acyl-sn-glycero-3-phosphoethanolamine (n-C12:0) + Dodecanoate (n-C12:0) + H+ | periplasm | - | - | -
PLIPA1E140pp: Phospholipase A1 (phosphatidylethanolamine, n-C14:0) (periplasm) | H2O + Phosphatidylethanolamine (ditetradecanoyl, n-C14:0) → 2-Acyl-sn-glycero-3-phosphoethanolamine (n-C14:0) + H+ + Tetradecanoate (n-C14:0) | periplasm | - | - | -
PLIPA1E141pp: Phospholipase A1 (phosphatidylethanolamine, n-C14:1) (periplasm) | H2O + Phosphatidylethanolamine (ditetradec-7-enoyl, n-C14:1) → 2-Acyl-sn-glycero-3-phosphoethanolamine (n-C14:1) + H+ + Tetradecenoate (n-C14:1) | periplasm | - | - | -
PLIPA1E160pp: Phospholipase A1 (phosphatidylethanolamine, n-C16:0) (periplasm) | H2O + Phosphatidylethanolamine (dihexadecanoyl, n-C16:0) → 2-Acyl-sn-glycero-3-phosphoethanolamine (n-C16:0) + H+ + Hexadecanoate (n-C16:0) | periplasm | 3.1.1.32 | - | -
PLIPA1E161pp: Phospholipase A1 (phosphatidylethanolamine, n-C16:1) (periplasm) | H2O + Phosphatidylethanolamine (dihexadec-9enoyl, n-C16:1) → 2-Acyl-sn-glycero-3-phosphoethanolamine (n-C16:1) + H+ + Hexadecenoate (n-C16:1) | periplasm | - | - | -
PLIPA1E180pp: Phospholipase A1 (phosphatidylethanolamine, n-C18:0) (periplasm) | H2O + Phosphatidylethanolamine (dioctadecanoyl, n-C18:0) → 2-Acyl-sn-glycero-3-phosphoethanolamine (n-C18:0) + H+ + Octadecanoate (n-C18:0) | periplasm | 3.1.1.32 | - | -
PLIPA2A160pp: Phospholipase A2 (phosphatidate, n-C16:0) (periplasm) | H2O + 1,2-dihexadecanoyl-sn-glycerol 3-phosphate → 1-hexadecanoyl-sn-glycerol 3-phosphate + H+ + Hexadecanoate (n-C16:0) | periplasm | 3.1.1.4 | - | -
LPLIPAL1A160pp: Lysophospholipase L1 (2-acylglycerophosphotidate, n-C16:0) (periplasm) | 1-hexadecanoyl-sn-glycerol 3-phosphate + H2O → Glycerol 3-phosphate + H+ + Hexadecanoate (n-C16:0) | periplasm | 3.1.1.5 | - | -

Genes: WP_036931599.1, WP_028828321.1, WP_036931892.1, WP_036931336.1, WP_028829893.1, WP_051188621.1, WP_028830037.1, WP_028830207.1